Starch and sucrose metabolism - Peptostreptococcus anaerobius
KEGG pathway panb00500
Organism: Peptostreptococcus anaerobius (Prokaryotes > Bacteria > Clostridia > Peptostreptococcus)
Projected from a reference pathway through KEGG orthologs, so not all of it need apply to this organism.
Only part of this genome's gene assignments is listed here.
Class: Metabolism > Carbohydrate metabolism

Reactions:
- D-Glucose 6-phosphate <=> D-Fructose 6-phosphate (R00771, EC 5.3.1.9). Catalysed by glucose-6-phosphate isomerase: M1L67_01140.
